GDP-D-rhamnose biosynthesis

Organism: Cicer arietinum
Source: Plant Reactome R-CAR-1119428

Inferred computationally, by protein orthology, from the curated rice pathway; names of forms and residue numbers follow that pathway's proteins.

Parent pathway: Carbohydrate metabolism

Steps:

(1) GDP-mannose 4,6-dehydratase
Reaction: GDP-Man [cytosol] → H2O [cytosol] + GDP-4-dehydro-6-deoxy-D-mannose [cytoplasm]
Catalysed by: GDP-mannose 4,6-dehydratase [Golgi membrane], GDP-mannose 4,6-dehydratase activity (EC 4.2.1.47)
Where:
  GDP-Man = GDP-alpha-D-mannose(2-)
  GDP-4-dehydro-6-deoxy-D-mannose = GDP-4-dehydro-6-deoxy-alpha-D-mannose
  GDP-mannose 4,6-dehydratase = any of Homologues of UDP-glucuronate 4-epimerase (LOC_OS09G32670.1), Homologues of NAD dependent epimerase/dehydratase family domain containing protein (LOC_OS04G52730.1), Ca_01979, Homologues of NAD dependent epimerase/dehydratase family domain containing protein (LOC_OS03G16980.1), Homologues of UEL-1, Ca_01535
  Homologues of UDP-glucuronate 4-epimerase (LOC_OS09G32670.1) = any of Ca_03299, Ca_08718, Ca_11403, Ca_21583, Ca_22948
  Homologues of NAD dependent epimerase/dehydratase family domain containing protein (LOC_OS04G52730.1) = any of Ca_16745, Ca_08051
  Homologues of NAD dependent epimerase/dehydratase family domain containing protein (LOC_OS03G16980.1) = any of Ca_02960, Ca_16699, Ca_02602, Ca_03461
  Homologues of UEL-1 = any of Ca_16745, Ca_08051
Leads on, in another pathway, to: GDP-L-fucose synthase (in GDP-L-fucose biosynthesis I (from GDP-D-mannose))

Genes (13): Ca_01535, Ca_01979, Ca_02602, Ca_02960, Ca_03299, Ca_03461, Ca_08051, Ca_08718, Ca_11403, Ca_16699, Ca_16745, Ca_21583, Ca_22948